Plant cellulose biosynthesis in Elaeis guineensis

Class: Glycan metabolism. Proteins placed by automatic annotation (unreviewed entries).

Member: cellulose synthase (UDP-forming) (EC 2.4.1.12). Genes: LOC105032312 (A0A6I9Q909), LOC105033139 (A0A6I9QBM0), LOC105035989 (A0A6I9QI88), LOC105038027 (A0A6I9QR18), LOC105040177 (A0A6I9QVD1), LOC105047836 (A0A6I9REF4), LOC105049451 (A0A6I9RIP9), LOC105047491 (A0A6I9RKN3), LOC105050741 (A0A6I9RW21), LOC105056610 (A0A6I9S3V6), LOC105054445 (A0A6I9S6H5)
  [(1->4)-beta-D-glucosyl](n) + UDP-alpha-D-glucose = [(1->4)-beta-D-glucosyl](n+1) + UDP + H(+) [RHEA:19929]
